Organism: Medicago truncatula. Proteins placed by automatic annotation (unreviewed entries).

Member: tRNA(Phe) 7-[(3-amino-3-carboxypropyl)-4-demethylwyosine(37)-N(4)]-methyltransferase (EC 2.1.1.282); tRNA(Phe) (4-demethylwyosine(37)-C(7)) aminocarboxypropyltransferase (EC 2.5.1.114). Genes: MTR_4g132120 (G7JJ74)
  4-demethyl-7-[(3S)-3-amino-3-carboxypropyl]wyosine(37) in tRNA(Phe) + S-adenosyl-L-methionine = 7-[(3S)-3-amino-3-carboxypropyl]wyosine(37) in tRNA(Phe) + S-adenosyl-L-homocysteine + H(+) [RHEA:36635]
  4-demethylwyosine(37) in tRNA(Phe) + S-adenosyl-L-methionine = 4-demethyl-7-[(3S)-3-amino-3-carboxypropyl]wyosine(37) in tRNA(Phe) + S-methyl-5'-thioadenosine + H(+) [RHEA:36355]
Other members. Genes: MTR_1g022235 (A0A072VEV3)

Pathway: wybutosine-tRNA(Phe) biosynthesis (trna modification) in Medicago truncatula.
